MapMan bin: Carbohydrate metabolism > nucleotide sugar biosynthesis > UDP-D-glucuronic acid biosynthesis > myo-inositol oxidation pathway (MIOP) > multifunctional UDP-monosaccharide pyrophosphorylase
Species: Lonicera japonica
Database: MapMan bin assignment (PLAZA 5.0)
Identifier: 3.13.3.2.3
Parent bin: Carbohydrate metabolism > nucleotide sugar biosynthesis > UDP-D-glucuronic acid biosynthesis > myo-inositol oxidation pathway (MIOP)

Genes assigned to this bin (3):
- Lj4A674G55
- Lj4C664G15
- Lj7C351T8
